Organism: Candidatus Burkholderia verschuerenii. Proteins placed by automatic annotation (unreviewed entries).

Member: lipid IVA 3-deoxy-D-manno-octulosonic acid transferase (EC 2.4.99.12). Genes: BVER_00257c (A0A0L0MD44)
  lipid IVA (E. coli) + CMP-3-deoxy-beta-D-manno-octulosonate = alpha-Kdo-(2->6)-lipid IVA (E. coli) + CMP + H(+) [RHEA:28066]

Pathway: LPS core biosynthesis (bacterial outer membrane biogenesis) in Candidatus Burkholderia verschuerenii.
